(R)-mevalonate degradation in Marixanthomonas ophiurae

Class: Metabolic intermediate metabolism. Proteins placed by automatic annotation (unreviewed entries).

Sub-pathway: (S)-3-hydroxy-3-methylglutaryl-CoA from (R)-mevalonate
Step 1 of 1: hydroxymethylglutaryl-CoA reductase (EC 1.1.1.88). Genes: DZ858_01495 (A0A3E1Q9I0)
  (R)-mevalonate + 2 NAD(+) + CoA = (3S)-3-hydroxy-3-methylglutaryl-CoA + 2 NADH + 2 H(+) [RHEA:14833]
